Base excision repair - Ferrigenium kumadai
KEGG pathway fku03410
Organism: Ferrigenium kumadai (Prokaryotes > Bacteria > Betaproteobacteria > Ferrigenium)
Projected from a reference pathway through KEGG orthologs, so not all of it need apply to this organism.
Class: Genetic Information Processing > Replication and repair

[Genes]
  nth (FGKAn22_19380): endonuclease III [K10773; EC 3.2.2.-, 4.2.99.18]
  mutY (FGKAn22_04050): A/G-specific adenine glycosylase [K03575; EC 3.2.2.31]
  mutM (FGKAn22_17720): formamidopyrimidine-DNA glycosylase [K10563; EC 3.2.2.23, 4.2.99.18]
  tag (FGKAn22_01510): DNA-3-methyladenine glycosylase [K01246; EC 3.2.2.20]
  FGKAn22_12510: uracil-DNA glycosylase [K21929; EC 3.2.2.27]
  FGKAn22_16200: phage-related DNA polymerase [K21929; EC 3.2.2.27]
  xth-1 (FGKAn22_00410): exodeoxyribonuclease III [K01142; EC 3.1.11.2]
  FGKAn22_00980: exodeoxyribonuclease III [K01142; EC 3.1.11.2]
  polA (FGKAn22_22640): DNA polymerase I [K02335; EC 2.7.7.7]
  recJ (FGKAn22_10360): single-stranded-DNA-specific exonuclease [K07462; EC 3.1.-.-]
  ligA (FGKAn22_09930): DNA ligase [K01972; EC 6.5.1.2]
